Tyrosine, Tryptophan, and Phenylalanine Metabolism in Chloracidobacterium thermophilum B
Subsystem of EMBL GEMs Chloracidobacterium thermophilum B, a genome-scale metabolic model of Chloracidobacterium thermophilum B. It holds 20 reactions and 21 genes.
The model file names no subsystems; reactions are grouped by the subsystem or pathway that their identifiers have in BiGG, VMH, KEGG or MetaCyc, so a group may be only a fragment of its pathway.

- D-Erythrose 4-phosphate + H2O + Phosphoenolpyruvate -> 2-Dehydro-3-deoxy-D-arabino-heptonate 7-phosphate + Phosphate in the cytosol. 3-deoxy-D-arabino-heptulosonate 7-phosphate synthetase (EC 2.5.1.54), encoded by WP_041569549.1 or WP_041569955.1.
- 2-Dehydro-3-deoxy-D-arabino-heptonate 7-phosphate -> 3-Dehydroquinate + Phosphate in the cytosol. 3-dehydroquinate synthase (EC 4.2.3.4), encoded by WP_014098578.1.
- 3-Dehydroquinate -> 3-Dehydroshikimate + H2O in the cytosol. 3-dehydroquinate dehydratase, irreversible (EC 4.2.1.10), no gene assigned.
- 3-Dehydroshikimate + H+ + NADPH <-> NADP+ + Shikimate in the cytosol. Shikimate dehydrogenase (EC 1.1.1.282), encoded by WP_014100552.1.
- ATP + Shikimate -> ADP + H+ + Shikimate 5-phosphate in the cytosol. Shikimate kinase (EC 2.7.1.71), encoded by WP_014098857.1.
- Phosphoenolpyruvate + Shikimate 5-phosphate <-> 5-O-(1-Carboxyvinyl)-3-phosphoshikimate + Phosphate in the cytosol. 3-phosphoshikimate 1-carboxyvinyltransferase (EC 2.5.1.19), encoded by WP_041569089.1.
- 5-O-(1-Carboxyvinyl)-3-phosphoshikimate -> Chorismate + Phosphate in the cytosol. Chorismate synthase (EC 4.2.3.5), encoded by WP_014098796.1.
- Chorismate + L-Glutamine -> Anthranilate + L-Glutamate + H+ + Pyruvate in the cytosol. Anthranilate synthase (EC 4.1.3.27), encoded by WP_014098763.1 or WP_014100919.1 or WP_014100920.1 or (WP_014100919.1 and WP_014100920.1).
- Anthranilate + 5-Phospho-alpha-D-ribose 1-diphosphate -> Diphosphate + N-(5-Phospho-D-ribosyl)anthranilate in the cytosol. Anthranilate phosphoribosyltransferase (EC 2.4.2.18), encoded by WP_014100919.1 or WP_081464927.1.
- N-(5-Phospho-D-ribosyl)anthranilate -> 1-(2-Carboxyphenylamino)-1-deoxy-D-ribulose 5-phosphate in the cytosol. Phosphoribosylanthranilate isomerase (irreversible) (EC 5.3.1.24), encoded by WP_014099396.1 or WP_014100604.1.
- 1-(2-Carboxyphenylamino)-1-deoxy-D-ribulose 5-phosphate + H+ -> C'-(3-Indolyl)-glycerol 3-phosphate + CO2 + H2O in the cytosol. Indole-3-glycerol-phosphate synthase (EC 4.1.1.48), encoded by WP_014099396.1.
- C'-(3-Indolyl)-glycerol 3-phosphate + L-Serine -> Glyceraldehyde 3-phosphate + H2O + L-Tryptophan in the cytosol. Tryptophan synthase (indoleglycerol phosphate) (EC 4.2.1.20), encoded by WP_014100771.1 and WP_014101065.1.
- C'-(3-Indolyl)-glycerol 3-phosphate -> Glyceraldehyde 3-phosphate + Indole in the cytosol. Tryptophan synthase (indoleglycerol phosphate) (EC 4.2.1.20), encoded by WP_014100771.1 and WP_014101065.1.
- Indole + L-Serine -> H2O + L-Tryptophan in the cytosol. Tryptophan synthase (indole) (EC 4.2.1.20), encoded by WP_014101065.1 or (WP_014100771.1 and WP_014101065.1).
- 2-Oxoglutarate + L-Phenylalanine <-> L-Glutamate + Phenylpyruvate in the cytosol. Phenylalanine transaminase (EC 2.6.1.9), encoded by WP_014100613.1 or WP_014100639.1 or WP_041569058.1 or WP_081464668.1.
- 2-Oxoglutarate + L-Tyrosine <-> 3-(4-Hydroxyphenyl)pyruvate + L-Glutamate in the cytosol. Tyrosine transaminase (EC 2.6.1.1, 2.6.1.5, 2.6.1.57), encoded by WP_014100613.1 or WP_014100639.1 or WP_081464668.1.
- Chorismate -> Prephenate in the cytosol. Chorismate mutase (EC 5.4.99.5), encoded by WP_014098911.1 or WP_041569955.1.
- NAD+ + Prephenate -> 3-(4-Hydroxyphenyl)pyruvate + CO2 + NADH in the cytosol. Prephenate dehydrogenase (EC 1.3.1.12), encoded by WP_041569089.1.
- H+ + Prephenate -> CO2 + H2O + Phenylpyruvate in the cytosol. Prephenate dehydratase (EC 4.2.1.91), encoded by WP_014098911.1 or WP_014100623.1.
- H+ + Indolepyruvate <-> CO2 + Indole 3 acetaldehyde in the cytosol. Indole 3 pyruvate decarboxylase (EC 4.1.1.74), no gene assigned.

Genes: WP_014100919.1, WP_081464927.1, WP_014098763.1, WP_014100920.1, WP_014098911.1, WP_041569955.1, WP_014098796.1, WP_041569549.1, WP_014098578.1, WP_014099396.1, WP_014100613.1, WP_014100639.1, WP_041569058.1, WP_081464668.1, WP_041569089.1, WP_014100623.1, WP_014100604.1, WP_014100552.1, WP_014098857.1, WP_014100771.1, WP_014101065.1